Amino acid metabolism > biosynthesis > glutamate family > histidine > ribose-phosphate diphosphokinase
Glycine max, MapMan bin assignment (PLAZA 5.0)

Identifier: 4.1.1.2.1
Parent bin: Amino acid metabolism > biosynthesis > glutamate family > histidine

Genes assigned to this bin (4):
- LOC100783631 (ribose-phosphate pyrophosphokinase 4)
- LOC100799836 (ribose-phosphate pyrophosphokinase 4)
- LOC100812868 (ribose-phosphate pyrophosphokinase 4)
- LOC100814236 (ribose-phosphate pyrophosphokinase 4)
